Carbohydrate metabolism > sucrose metabolism > degradation > invertase activities > acid beta-fructofuranosidase (VIN)
Saccharum spontaneum, MapMan bin assignment (PLAZA 5.0)

Identifier: 3.1.4.1.2
Parent bin: Carbohydrate metabolism > sucrose metabolism > degradation > invertase activities

Genes assigned to this bin (6):
Sspon.05G0006310-2B, Sspon.04G0020860-2C, Sspon.04G0020860-1A, Sspon.05G0006310-4D, Sspon.05G0006310-3C, Sspon.05G0006310-1A
